UMP biosynthesis via de novo pathway in [Clostridium] polysaccharolyticum

Class: Pyrimidine metabolism. Proteins placed by automatic annotation (unreviewed entries).

Sub-pathway: (S)-dihydroorotate from bicarbonate
Step 1 of 3: carbamoyl-phosphate synthase (glutamine-hydrolyzing) (EC 6.3.5.5); glutaminase (EC 3.5.1.2). Genes: carA (SAMN04487772_11745, A0A1I0DY50)
  hydrogencarbonate + L-glutamine + 2 ATP + H2O = carbamoyl phosphate + L-glutamate + 2 ADP + phosphate + 2 H(+) [RHEA:18633]
  L-glutamine + H2O = L-glutamate + NH4(+) [RHEA:15889]
Step 1 of 3: carbamoyl-phosphate synthase (glutamine-hydrolyzing) (EC 6.3.5.5); carbamoyl-phosphate synthase (ammonia) (EC 6.3.4.16). Genes: SAMN04487772_101152 (A0A1H9Y6H1), carB (SAMN04487772_11746, A0A1I0DXS5)
  hydrogencarbonate + L-glutamine + 2 ATP + H2O = carbamoyl phosphate + L-glutamate + 2 ADP + phosphate + 2 H(+) [RHEA:18633]
  hydrogencarbonate + NH4(+) + 2 ATP = carbamoyl phosphate + 2 ADP + phosphate + 2 H(+) [RHEA:18029]
Step 2 of 3: aspartate carbamoyltransferase (EC 2.1.3.2). Genes: pyrB (SAMN04487772_105123, A0A1I0AEU6)
  carbamoyl phosphate + L-aspartate = N-carbamoyl-L-aspartate + phosphate + H(+) [RHEA:20013]
Step 3 of 3: dihydroorotase (EC 3.5.2.3). Genes: pyrC (SAMN04487772_1333, A0A1I0FK48)
  (S)-dihydroorotate + H2O = N-carbamoyl-L-aspartate + H(+) [RHEA:24296]

Sub-pathway: orotate from (S)-dihydroorotate (NAD(+) route)
Step 1 of 1: dihydroorotate dehydrogenase (NAD(+)) (EC 1.3.1.14). Genes: pyrD (SAMN04487772_102156, A0A1H9YSK9)
  (S)-dihydroorotate + NAD(+) = orotate + NADH + H(+) [RHEA:13513]
  (S)-dihydroorotate + A = orotate + AH2 [RHEA:18073]

Sub-pathway: UMP from orotate
Step 1 of 2: orotate phosphoribosyltransferase (EC 2.4.2.10). Genes: pyrE (SAMN04487772_102155, A0A1H9YSJ1)
  orotidine 5'-phosphate + diphosphate = orotate + 5-phospho-alpha-D-ribose 1-diphosphate [RHEA:10380]
Step 2 of 2: orotidine-5'-phosphate decarboxylase (EC 4.1.1.23). Genes: pyrF (SAMN04487772_102160, A0A1H9YR57)
  orotidine 5'-phosphate + H(+) = UMP + CO2 [RHEA:11596]

Not placed at a step:
Member: dihydrouracil dehydrogenase (NAD(+)) (EC 1.3.1.1). Genes: SAMN04487772_10369 (A0A1H9Z9D1)
  5,6-dihydrouracil + NAD(+) = uracil + NADH + H(+) [RHEA:20189]
  5,6-dihydrothymine + NAD(+) = thymine + NADH + H(+) [RHEA:28791]
Other members. Genes: pyrK (SAMN04487772_102157, A0A1H9YQZ4)
